Protein homeostasis > ubiquitin-proteasome system > 26S proteasome > 20S core particle > beta-type components > component beta type-2
Carica papaya, MapMan bin assignment (PLAZA 5.0)

Identifier: 19.2.5.1.2.2
Parent bin: Protein homeostasis > ubiquitin-proteasome system > 26S proteasome > 20S core particle > beta-type components

Genes assigned to this bin (1):
- Cpa.g.sc130.66
